One subsystem of ecModel (Yeast-Species-GEMs, ec_Tetrapisispora_blattae_GEM), a genome-scale metabolic model of Henningerozyma blattae: 382 reactions and 201 genes (part 2 of 2).

- 2-methylbutanal + H+ + NADH => 2-methylbutanol + NAD in the mitochondrion. aldehyde dehydrogenase (2-methylbutanol, NAD) (EC 1.1.1.1), encoded by ADH3 [I2H4U6_TETBL].
- H+ + NADH + phenylacetaldehyde => 2-phenylethanol + NAD in the mitochondrion. aldehyde dehydrogenase (2-phenylethanol, NAD) (EC 1.1.1.1), encoded by ADH3 [I2H4U6_TETBL].
- H+ + NADPH + phenylacetaldehyde => 2-phenylethanol + NADP(+) in the cytoplasm. aldehyde dehydrogenase (2-phenylethanol, NADP) (EC 1.1.1.2), encoded by ADH7 [I2GWF4_TETBL] or ADH6 [YMR318C].
- acetaldehyde + H2O + NAD => acetate + 2 H+ + NADH in the mitochondrion. aldehyde dehydrogenase (acetylaldehyde, NAD) (EC 1.2.1.5), encoded by ALD4 [YOR374W].
- acetate [mitochondrion] + ATP [mitochondrion] + CoA [mitochondrion] + 4.1708e-06 prot_I2H7P1 [cytoplasm] => acetyl-CoA [mitochondrion] + AMP [mitochondrion] + diphosphate [mitochondrion]. acetyl-CoA synthetase (No1), encoded by ACS1 [I2H7P1_TETBL].
- 2 acetyl-CoA => acetoacetyl-CoA + CoA in the mitochondrion. acetyl-CoA C-acetyltransferase (EC 2.3.1.9), encoded by ERG10 [I2GV12_TETBL].
- acetoacetyl-CoA + CoA => 2 acetyl-CoA in the mitochondrion. acetyl-CoA C-acetyltransferase (reversible) (EC 2.3.1.9), encoded by ERG10 [I2GV12_TETBL].
- acetyl-CoA + H2O + oxaloacetate => citrate + CoA + H+ in the mitochondrion. citrate synthase (EC 2.3.3.1), encoded by CIT1 [I2H3H6_TETBL] or CIT3 [I2H1R7_TETBL].
- citrate => cis-aconitate + H2O in the mitochondrion. citrate to cis-aconitate(3-) (EC 4.2.1.3), encoded by ACO1 [YLR304C].
- cis-aconitate + H2O => isocitrate in the mitochondrion. cis-aconitate(3-) to isocitrate (EC 4.2.1.3), encoded by ACO1 [YLR304C].
- isocitrate + NAD => 2-oxoglutarate + CO2 + NADH in the mitochondrion. isocitrate dehydrogenase (NAD+) (EC 1.1.1.41), encoded by IDH1 [I2GZG0_TETBL] and IDH2 [I2GY64_TETBL].
- 2-oxoglutarate + acetyl-CoA + H2O => CoA + H+ + homocitrate in the mitochondrion. homocitrate synthase (EC 2.3.3.14), encoded by LYS21 [I2GW85_TETBL] or LYS20 [YDL182W].
- homocitrate => but-1-ene-1,2,4-tricarboxylic acid + H2O in the mitochondrion. 2-methylcitrate dehydratase (EC 4.2.1.36), encoded by LYS4 [I2GUZ4_TETBL].
- but-1-ene-1,2,4-tricarboxylic acid + H2O => homocitrate in the mitochondrion. 2-methylcitrate dehydratase (reversible) (EC 4.2.1.36), encoded by LYS4 [I2GUZ4_TETBL].
- but-1-ene-1,2,4-tricarboxylic acid + H2O => pmet_r_0542 in the mitochondrion. homoacontinate hydratase (arm), encoded by ACO2 [I2H0B0_TETBL] or LYS4 [I2GUZ4_TETBL].
- pmet_r_0542 [mitochondrion] + 0.00037037 prot_I2H0B0 [cytoplasm] => homoisocitrate [mitochondrion]. homoacontinate hydratase (No1), encoded by ACO2 [I2H0B0_TETBL].
- homoisocitrate + NAD => 2-oxoadipic acid + CO2 + H+ + NADH in the mitochondrion. homoisocitrate dehydrogenase (EC 1.1.1.87), encoded by LYS12 [I2GZ68_TETBL].
- homoisocitrate => pmet_r_0542_REV in the mitochondrion. homoacontinate hydratase (reversible) (arm), encoded by ACO2 [I2H0B0_TETBL] or LYS4 [I2GUZ4_TETBL].
- 1.382e-10 prot_I2H0B0 [cytoplasm] + pmet_r_0542_REV [mitochondrion] => but-1-ene-1,2,4-tricarboxylic acid [mitochondrion] + H2O [mitochondrion]. homoacontinate hydratase (reversible) (No1), encoded by ACO2 [I2H0B0_TETBL].
- 1.382e-10 prot_I2GUZ4 [cytoplasm] + pmet_r_0542_REV [mitochondrion] => but-1-ene-1,2,4-tricarboxylic acid [mitochondrion] + H2O [mitochondrion]. homoacontinate hydratase (reversible) (No2), encoded by LYS4 [I2GUZ4_TETBL].
- pmet_r_0542 [mitochondrion] + 0.00037037 prot_I2GUZ4 [cytoplasm] => homoisocitrate [mitochondrion]. homoacontinate hydratase (No2), encoded by LYS4 [I2GUZ4_TETBL].
- 2-oxoglutarate [mitochondrion] + L-isoleucine [mitochondrion] + 2.584e-07 prot_I2H598 [cytoplasm] => (S)-3-methyl-2-oxopentanoate [mitochondrion] + L-glutamate [mitochondrion]. isoleucine transaminase (No1), encoded by BAT1 [I2H598_TETBL].
- (S)-3-methyl-2-oxopentanoate [mitochondrion] + L-glutamate [mitochondrion] + 2.584e-07 prot_I2H598 [cytoplasm] => 2-oxoglutarate [mitochondrion] + L-isoleucine [mitochondrion]. isoleucine transaminase (reversible) (No1), encoded by BAT1 [I2H598_TETBL].
- 2-oxoglutarate [mitochondrion] + erythro-4-hydroxy-L-glutamic acid [mitochondrion] + 8.6266e-07 prot_I2H8S6 [cytoplasm] => 4-hydroxy-2-oxoglutarate [mitochondrion] + L-glutamate [mitochondrion]. L-erythro-4-hydroxyglutamate:2-oxoglutarate aminotransferase (No1), encoded by AAT1 [I2H8S6_TETBL].
- 2-acetamido-5-oxopentanoate + L-glutamate => 2-oxoglutarate + N(2)-acetyl-L-ornithine in the mitochondrion. acteylornithine transaminase (EC 2.6.1.11), encoded by ARG8 [I2H7G1_TETBL].
- 2-oxoglutarate [mitochondrion] + L-leucine [mitochondrion] + 3.0933e-07 prot_I2H598 [cytoplasm] => 4-methyl-2-oxopentanoate [mitochondrion] + L-glutamate [mitochondrion]. leucine transaminase (No1), encoded by BAT1 [I2H598_TETBL].
- 4-methyl-2-oxopentanoate [mitochondrion] + L-glutamate [mitochondrion] + 2.584e-07 prot_I2H598 [cytoplasm] => 2-oxoglutarate [mitochondrion] + L-leucine [mitochondrion]. leucine transaminase (reversible) (No1), encoded by BAT1 [I2H598_TETBL].
- 2-oxoglutarate [mitochondrion] + H+ [mitochondrion] + lipoamide [mitochondrion] + 4.2801e-07 prot_I2H308 [cytoplasm] + 4.2801e-07 prot_I2H4X9 [cytoplasm] + 4.2801e-07 prot_I2H7R0 [cytoplasm] => CO2 [mitochondrion] + S(8)-succinyldihydrolipoamide [mitochondrion]. oxoglutarate dehydrogenase (lipoamide) (No1), encoded by KGD2 [I2H7R0_TETBL] and LPD1 [I2H308_TETBL] and KGD1 [I2H4X9_TETBL].
- CoA [mitochondrion] + S(8)-succinyldihydrolipoamide [mitochondrion] + 3.0899e-07 prot_I2H308 [cytoplasm] + 3.0899e-07 prot_I2H4X9 [cytoplasm] + 3.0899e-07 prot_I2H7R0 [cytoplasm] => dihydrolipoamide [mitochondrion] + succinyl-CoA [mitochondrion]. oxoglutarate dehydrogenase (dihydrolipoamide S-succinyltransferase) (No1), encoded by KGD2 [I2H7R0_TETBL] and LPD1 [I2H308_TETBL] and KGD1 [I2H4X9_TETBL].
- dihydrolipoamide + NAD => pmet_r_0505 in the mitochondrion. glycine-cleavage complex (lipoamide) (arm), encoded by (GCV3 [I2H426_TETBL] and GCV1 [I2H784_TETBL] and LPD1 [I2H308_TETBL] and GCV2 [I2H6V4_TETBL]) or (KGD2 [I2H7R0_TETBL] and LPD1 [I2H308_TETBL] and KGD1 [I2H4X9_TETBL]).
- 3.0899e-07 prot_I2H308 [cytoplasm] + 3.0899e-07 prot_I2H426 [cytoplasm] + 3.0899e-07 prot_I2H6V4 [cytoplasm] + 3.0899e-07 prot_I2H784 [cytoplasm] + pmet_r_0505 [mitochondrion] => H+ [mitochondrion] + lipoamide [mitochondrion] + NADH [mitochondrion]. glycine-cleavage complex (lipoamide) (No1), encoded by GCV3 [I2H426_TETBL] and GCV1 [I2H784_TETBL] and LPD1 [I2H308_TETBL] and GCV2 [I2H6V4_TETBL].
- H+ [mitochondrion] + L-glycine [mitochondrion] + lipoamide [mitochondrion] + 4.2801e-07 prot_I2H308 [cytoplasm] + 4.2801e-07 prot_I2H426 [cytoplasm] + 4.2801e-07 prot_I2H6V4 [cytoplasm] + 4.2801e-07 prot_I2H784 [cytoplasm] => CO2 [mitochondrion] + S(8)-aminomethyldihydrolipoamide [mitochondrion]. glycine-cleavage complex (lipoamide) (No1), encoded by GCV3 [I2H426_TETBL] and GCV1 [I2H784_TETBL] and LPD1 [I2H308_TETBL] and GCV2 [I2H6V4_TETBL].
- S(8)-aminomethyldihydrolipoamide [mitochondrion] + THF [mitochondrion] + 3.0899e-07 prot_I2H308 [cytoplasm] + 3.0899e-07 prot_I2H426 [cytoplasm] + 3.0899e-07 prot_I2H6V4 [cytoplasm] + 3.0899e-07 prot_I2H784 [cytoplasm] => 5,10-methylenetetrahydrofolate [mitochondrion] + ammonium [mitochondrion] + dihydrolipoamide [mitochondrion]. glycine-cleavage system (lipoamide) (No1), encoded by GCV3 [I2H426_TETBL] and GCV1 [I2H784_TETBL] and LPD1 [I2H308_TETBL] and GCV2 [I2H6V4_TETBL].
- 5,10-methylenetetrahydrofolate [mitochondrion] + H2O [mitochondrion] + L-glycine [mitochondrion] + 1.7581e-05 prot_I2H674 [cytoplasm] => L-serine [mitochondrion] + THF [mitochondrion]. glycine hydroxymethyltransferase (reversible) (No1), encoded by SHM1 [I2H674_TETBL].
- L-serine [mitochondrion] + THF [mitochondrion] + 1.8519e-05 prot_I2H674 [cytoplasm] => 5,10-methylenetetrahydrofolate [mitochondrion] + H2O [mitochondrion] + L-glycine [mitochondrion]. glycine hydroxymethyltransferase (No1), encoded by SHM1 [I2H674_TETBL].
- L-glycine [mitochondrion] + NAD [mitochondrion] + THF [mitochondrion] + 3.0899e-07 prot_I2H308 [cytoplasm] + 3.0899e-07 prot_I2H426 [cytoplasm] + 3.0899e-07 prot_I2H6V4 [cytoplasm] + 3.0899e-07 prot_I2H784 [cytoplasm] => 5,10-methylenetetrahydrofolate [mitochondrion] + ammonium [mitochondrion] + CO2 [mitochondrion] + NADH [mitochondrion]. glycine cleavage system (No1), encoded by GCV3 [I2H426_TETBL] and GCV1 [I2H784_TETBL] and LPD1 [I2H308_TETBL] and GCV2 [I2H6V4_TETBL].
- H+ [mitochondrion] + L-glycine [mitochondrion] + lipoylprotein [mitochondrion] + 3.0899e-07 prot_I2H308 [cytoplasm] + 3.0899e-07 prot_I2H426 [cytoplasm] + 3.0899e-07 prot_I2H6V4 [cytoplasm] + 3.0899e-07 prot_I2H784 [cytoplasm] => CO2 [mitochondrion] + S(8)-aminomethyldihydrolipoylprotein [mitochondrion]. glycine-cleavage complex (lipoylprotein) (No1), encoded by GCV3 [I2H426_TETBL] and GCV1 [I2H784_TETBL] and LPD1 [I2H308_TETBL] and GCV2 [I2H6V4_TETBL].
- S(8)-aminomethyldihydrolipoylprotein [mitochondrion] + THF [mitochondrion] + 3.0899e-07 prot_I2H308 [cytoplasm] + 3.0899e-07 prot_I2H426 [cytoplasm] + 3.0899e-07 prot_I2H6V4 [cytoplasm] + 3.0899e-07 prot_I2H784 [cytoplasm] => 5,10-methylenetetrahydrofolate [mitochondrion] + ammonium [mitochondrion] + dihydrolipoylprotein [mitochondrion]. glycine-cleavage complex (lipoylprotein) (No1), encoded by GCV3 [I2H426_TETBL] and GCV1 [I2H784_TETBL] and LPD1 [I2H308_TETBL] and GCV2 [I2H6V4_TETBL].
- dihydrolipoylprotein [mitochondrion] + NAD [mitochondrion] + 3.0899e-07 prot_I2H308 [cytoplasm] + 3.0899e-07 prot_I2H426 [cytoplasm] + 3.0899e-07 prot_I2H6V4 [cytoplasm] + 3.0899e-07 prot_I2H784 [cytoplasm] => H+ [mitochondrion] + lipoylprotein [mitochondrion] + NADH [mitochondrion]. glycine-cleavage complex (lipoylprotein) (No1), encoded by GCV3 [I2H426_TETBL] and GCV1 [I2H784_TETBL] and LPD1 [I2H308_TETBL] and GCV2 [I2H6V4_TETBL].
- 3.0899e-07 prot_I2H308 [cytoplasm] + pmet_r_0505 [mitochondrion] + 3.0899e-07 prot_I2H4X9 [cytoplasm] + 3.0899e-07 prot_I2H7R0 [cytoplasm] => H+ [mitochondrion] + lipoamide [mitochondrion] + NADH [mitochondrion]. glycine-cleavage complex (lipoamide) (No2), encoded by KGD2 [I2H7R0_TETBL] and LPD1 [I2H308_TETBL] and KGD1 [I2H4X9_TETBL].
- ADP [mitochondrion] + phosphate [mitochondrion] + succinyl-CoA [mitochondrion] + 1.382e-06 prot_I2GY62 [cytoplasm] + 1.382e-06 prot_I2H247 [cytoplasm] => ATP [mitochondrion] + CoA [mitochondrion] + succinate [mitochondrion]. succinate-CoA ligase (ADP-forming) (No1), encoded by LSC2 [I2H247_TETBL] and LSC1 [I2GY62_TETBL].
- succinate + ubiquinone-6 => pmet_r_1021 in the mitochondrion. succinate dehydrogenase (ubiquinone-6) (arm), encoded by (SDH4 [I2H7N6_TETBL] and YJL045W and SDH3 [I2H7H7_TETBL] and SDH2 [I2H497_TETBL]) or (SDH4 [I2H7N6_TETBL] and SDH3 [I2H7H7_TETBL] and SDH1 [I2GXD6_TETBL] and SDH2 [I2H497_TETBL]) or (SHH4 [YLR164W] and YJL045W and SDH3 [I2H7H7_TETBL] and SDH2 [I2H497_TETBL]).
- pmet_r_1021 [mitochondrion] + 1.6633e-06 prot_I2H497 [cytoplasm] + 1.6633e-06 prot_I2H7H7 [cytoplasm] + 1.6633e-06 prot_I2H7N6 [cytoplasm] => fumarate [mitochondrion] + ubiquinol-6 [mitochondrion]. succinate dehydrogenase (ubiquinone-6) (No1), encoded by SDH4 [I2H7N6_TETBL] and SDH3 [I2H7H7_TETBL] and SDH2 [I2H497_TETBL].
- fumarate + H2O => (S)-malate in the mitochondrion. fumarase (EC 4.2.1.2), encoded by FUM1 [I2GWK1_TETBL].
- (S)-malate + NAD => H+ + NADH + oxaloacetate in the mitochondrion. malate dehydrogenase (EC 1.1.1.37), encoded by MDH1 [I2H0J9_TETBL].
- H2O + oxaloacetate + propionyl-CoA => 2-methylcitrate + CoA + H+ in the mitochondrion. 2-methylcitrate synthase (EC 2.3.3.1), encoded by CIT3 [I2H1R7_TETBL].
- H+ + NADH + oxaloacetate => (S)-malate + NAD in the mitochondrion. malate dehydrogenase (reversible) (EC 1.1.1.37), encoded by MDH1 [I2H0J9_TETBL].
- (S)-malate => fumarate + H2O in the mitochondrion. fumarase (reversible) (EC 4.2.1.2), encoded by FUM1 [I2GWK1_TETBL].
- fumarate + ubiquinol-6 => pmet_r_1021_REV in the mitochondrion. succinate dehydrogenase (ubiquinone-6) (reversible) (arm), encoded by (SDH4 [I2H7N6_TETBL] and YJL045W and SDH3 [I2H7H7_TETBL] and SDH2 [I2H497_TETBL]) or (SDH4 [I2H7N6_TETBL] and SDH3 [I2H7H7_TETBL] and SDH1 [I2GXD6_TETBL] and SDH2 [I2H497_TETBL]) or (SHH4 [YLR164W] and YJL045W and SDH3 [I2H7H7_TETBL] and SDH2 [I2H497_TETBL]).
- 4.6296e-06 prot_I2H497 [cytoplasm] + 4.6296e-06 prot_I2H7H7 [cytoplasm] + 4.6296e-06 prot_I2H7N6 [cytoplasm] + pmet_r_1021_REV [mitochondrion] => succinate [mitochondrion] + ubiquinone-6 [mitochondrion]. succinate dehydrogenase (ubiquinone-6) (reversible) (No1), encoded by SDH4 [I2H7N6_TETBL] and SDH3 [I2H7H7_TETBL] and SDH2 [I2H497_TETBL].
- 4.6296e-06 prot_I2H497 [cytoplasm] + 4.6296e-06 prot_I2H7H7 [cytoplasm] + 4.6296e-06 prot_I2H7N6 [cytoplasm] + 4.6296e-06 prot_I2GXD6 [cytoplasm] + pmet_r_1021_REV [mitochondrion] => succinate [mitochondrion] + ubiquinone-6 [mitochondrion]. succinate dehydrogenase (ubiquinone-6) (reversible) (No2), encoded by SDH4 [I2H7N6_TETBL] and SDH3 [I2H7H7_TETBL] and SDH1 [I2GXD6_TETBL] and SDH2 [I2H497_TETBL].
- 4.6296e-06 prot_I2H497 [cytoplasm] + 4.6296e-06 prot_I2H7H7 [cytoplasm] + pmet_r_1021_REV [mitochondrion] => succinate [mitochondrion] + ubiquinone-6 [mitochondrion]. succinate dehydrogenase (ubiquinone-6) (reversible) (No3), encoded by SDH3 [I2H7H7_TETBL] and SDH2 [I2H497_TETBL].
- L-glutamate [mitochondrion] + oxaloacetate [mitochondrion] + 4.8393e-07 prot_I2H8S6 [cytoplasm] => 2-oxoglutarate [mitochondrion] + L-aspartate [mitochondrion]. aspartate transaminase (No1), encoded by AAT1 [I2H8S6_TETBL].
- 2-oxoglutarate [mitochondrion] + L-valine [mitochondrion] + 2.2474e-07 prot_I2H598 [cytoplasm] => 3-methyl-2-oxobutanoate [mitochondrion] + L-glutamate [mitochondrion]. valine transaminase, mitochondiral (No1), encoded by BAT1 [I2H598_TETBL].
- 3-methyl-2-oxobutanoate [mitochondrion] + L-glutamate [mitochondrion] + 2.584e-07 prot_I2H598 [cytoplasm] => 2-oxoglutarate [mitochondrion] + L-valine [mitochondrion]. valine transaminase, mitochondiral (reversible) (No1), encoded by BAT1 [I2H598_TETBL].
- acetyl-CoA + L-glutamate => pmet_r_0761 in the mitochondrion. N-acteylglutamate synthase (arm), encoded by ARG2 [I2H126_TETBL] or ARG7 [I2H0J2_TETBL].
- pmet_r_0761 [mitochondrion] + 1.1273e-06 prot_I2H126 [cytoplasm] => CoA [mitochondrion] + H+ [mitochondrion] + N-acetyl-L-glutamate [mitochondrion]. N-acteylglutamate synthase (No1), encoded by ARG2 [I2H126_TETBL].
- ATP + N-acetyl-L-glutamate => ADP + N-acetyl-L-gamma-glutamyl phosphate in the mitochondrion. acetylglutamate kinase (EC 1.2.1.38, 2.7.2.8), encoded by ARG5,6 [I2H1L3_TETBL].
- H+ + N-acetyl-L-gamma-glutamyl phosphate + NADPH => 2-acetamido-5-oxopentanoate + NADP(+) + phosphate in the mitochondrion. N-acetyl-g-glutamyl-phosphate reductase (EC 1.2.1.38, 2.7.2.8), encoded by ARG5,6 [I2H1L3_TETBL].
- acetaldehyde + H2O + NADP(+) => acetate + 2 H+ + NADPH in the mitochondrion. aldehyde dehydrogenase (acetylaldehyde, NADP) (EC 1.2.1.5), encoded by ALD5 [I2H5S2_TETBL] or ALD4 [YOR374W].
- H2O + indol-3-ylacetaldehyde + NADP(+) => 2 H+ + indole-3-acetate + NADPH in the mitochondrion. aldehyde dehydrogenase (indole-3-acetaldehyde, NADP) (EC 1.2.1.5), encoded by ALD5 [I2H5S2_TETBL] or ALD4 [YOR374W].
- isocitrate [mitochondrion] + NADP(+) [mitochondrion] + 4.7646e-06 prot_I2H0P2 [cytoplasm] => 2-oxoglutarate [mitochondrion] + CO2 [mitochondrion] + NADPH [mitochondrion]. isocitrate dehydrogenase (No1), encoded by IDP1 [I2H0P2_TETBL].
- CoA + H+ + N-acetyl-L-glutamate => pmet_r_0761_REV in the mitochondrion. N-acteylglutamate synthase (reversible) (arm), encoded by ARG2 [I2H126_TETBL] or ARG7 [I2H0J2_TETBL].
- 1.1273e-06 prot_I2H126 [cytoplasm] + pmet_r_0761_REV [mitochondrion] => acetyl-CoA [mitochondrion] + L-glutamate [mitochondrion]. N-acteylglutamate synthase (reversible) (No1), encoded by ARG2 [I2H126_TETBL].
- acetoacetyl-CoA [mitochondrion] + acetyl-CoA [mitochondrion] + H2O [mitochondrion] + 0.0041646 prot_I2H7E2 [cytoplasm] => 3-hydroxy-3-methylglutaryl-CoA [mitochondrion] + CoA [mitochondrion] + H+ [mitochondrion]. hydroxymethylglutaryl CoA synthase (No1), encoded by ERG13 [I2H7E2_TETBL].
- L-glutamate [mitochondrion] + N(2)-acetyl-L-ornithine [mitochondrion] + 1.1273e-06 prot_I2H0J2 [cytoplasm] => N-acetyl-L-glutamate [mitochondrion] + ornithine [mitochondrion]. ornithine transacetylase (No1), encoded by ARG7 [I2H0J2_TETBL].
- 1.1273e-06 prot_I2H0J2 [cytoplasm] + pmet_r_0761_REV [mitochondrion] => acetyl-CoA [mitochondrion] + L-glutamate [mitochondrion]. N-acteylglutamate synthase (reversible) (No2), encoded by ARG7 [I2H0J2_TETBL].
- pmet_r_0761 [mitochondrion] + 1.1273e-06 prot_I2H0J2 [cytoplasm] => CoA [mitochondrion] + H+ [mitochondrion] + N-acetyl-L-glutamate [mitochondrion]. N-acteylglutamate synthase (No2), encoded by ARG7 [I2H0J2_TETBL].
- pmet_r_1021 [mitochondrion] + 1.6633e-06 prot_I2H497 [cytoplasm] + 1.6633e-06 prot_I2H7H7 [cytoplasm] + 1.6633e-06 prot_I2H7N6 [cytoplasm] + 1.6633e-06 prot_I2GXD6 [cytoplasm] => fumarate [mitochondrion] + ubiquinol-6 [mitochondrion]. succinate dehydrogenase (ubiquinone-6) (No2), encoded by SDH4 [I2H7N6_TETBL] and SDH3 [I2H7H7_TETBL] and SDH1 [I2GXD6_TETBL] and SDH2 [I2H497_TETBL].
- pmet_r_1021 [mitochondrion] + 1.6633e-06 prot_I2H497 [cytoplasm] + 1.6633e-06 prot_I2H7H7 [cytoplasm] => fumarate [mitochondrion] + ubiquinol-6 [mitochondrion]. succinate dehydrogenase (ubiquinone-6) (No3), encoded by SDH3 [I2H7H7_TETBL] and SDH2 [I2H497_TETBL].
- isocitrate => cis-aconitate + H2O in the mitochondrion. cis-aconitate(3-) to isocitrate (reversible) (EC 4.2.1.3), encoded by ACO1 [YLR304C].
- cis-aconitate + H2O => citrate in the mitochondrion. citrate to cis-aconitate(3-) (reversible) (EC 4.2.1.3), encoded by ACO1 [YLR304C].
- H2O + indol-3-ylacetaldehyde + NAD => 2 H+ + indole-3-acetate + NADH in the mitochondrion. aldehyde dehydrogenase (indole-3-acetaldehyde, NAD) (EC 1.2.1.5), encoded by ALD4 [YOR374W].
- 3-methylbutanal + H+ + NADH => isoamylol + NAD in the mitochondrion. aldehyde dehydrogenase (isoamyl alcohol, NAD) (EC 1.1.1.1), encoded by ADH3 [I2H4U6_TETBL].
- H+ + isobutyraldehyde + NADH => isobutanol + NAD in the mitochondrion. aldehyde dehydrogenase (isobutyl alcohol, NAD) (EC 1.1.1.1), encoded by ADH3 [I2H4U6_TETBL].
- H+ + indol-3-ylacetaldehyde + NADH => NAD + tryptophol in the mitochondrion. aldehyde dehydrogenase (tryptophol, NAD) (EC 1.1.1.1), encoded by ADH3 [I2H4U6_TETBL].
- 4-aminobutanal + H2O + NAD => gamma-aminobutyrate + 2 H+ + NADH in the mitochondrion. Aminobutyraldehyde dehydrogenase (EC 1.2.1.5), encoded by ALD4 [YOR374W].
- episterol + H+ + NADPH + oxygen => ergosta-5,7,24(28)-trien-3beta-ol + 2 H2O + NADP(+) in the cytoplasm. C-5 sterol desaturase (EC 1.14.19.20), encoded by ERG3 [I2H303_TETBL].
- ergosta-5,7,24(28)-trien-3beta-ol + H+ + NADPH + oxygen => ergosta-5,7,22,24(28)-tetraen-3beta-ol + 2 H2O + NADP(+) in the cytoplasm. C-22 sterol desaturase (NADP) (EC 1.14.19.41), encoded by ERG5 [I2H847_TETBL].
- ergosta-5,7,22,24(28)-tetraen-3beta-ol + H+ + NADPH => ergosterol + NADP(+) in the endoplasmic reticulum. C-s24 sterol reductase (EC 1.3.1.71), encoded by ERG4 [I2H1F4_TETBL].
- 2 hydrogen peroxide => 2 H2O + oxygen in the peroxisome. catalase (EC 1.11.1.6), encoded by CTA1 [I2GUP3_TETBL].
- hydrogen sulfide + O-acetyl-L-serine => acetate + H+ + L-cysteine in the cytoplasm. cysteine synthase (EC 2.5.1.47, 2.5.1.49), encoded by MET17 [I2H1I5_TETBL].
- isocitrate + NADP(+) => 2-oxoglutarate + CO2 + NADPH in the peroxisome. isocitrate dehydrogenase (NADP+), peroxisomal (EC 1.1.1.42), encoded by IDP3 [YNL009W].
- 2-oxoglutarate [peroxisome] + L-aspartate [peroxisome] + 8.6266e-07 prot_I2H048 [cytoplasm] => L-glutamate [peroxisome] + oxaloacetate [peroxisome]. aspartate transaminase (No1), encoded by AAT2 [I2H048_TETBL].
- 3-(4-hydroxyphenyl)pyruvate [peroxisome] + L-glutamate [peroxisome] + 1.9841e-05 prot_I2H048 [cytoplasm] => 2-oxoglutarate [peroxisome] + L-tyrosine [peroxisome]. tyrosine transaminase (No1), encoded by AAT2 [I2H048_TETBL].
- 2-oxoglutarate [peroxisome] + erythro-4-hydroxy-L-glutamic acid [peroxisome] + 8.6266e-07 prot_I2H048 [cytoplasm] => 4-hydroxy-2-oxoglutarate [peroxisome] + L-glutamate [peroxisome]. L-erythro-4-hydroxyglutamate:2-oxoglutarate aminotransferase (No1), encoded by AAT2 [I2H048_TETBL].
- L-glutamate [peroxisome] + oxaloacetate [peroxisome] + 4.8393e-07 prot_I2H048 [cytoplasm] => 2-oxoglutarate [peroxisome] + L-aspartate [peroxisome]. aspartate transaminase (reversible) (No1), encoded by AAT2 [I2H048_TETBL].
- H+ [peroxisome] + NADH [peroxisome] + oxaloacetate [peroxisome] + 6.101e-08 prot_I2H037 [cytoplasm] => (S)-malate [peroxisome] + NAD [peroxisome]. malate dehydrogenase, peroxisomal (reversible) (No1), encoded by MDH3 [I2H037_TETBL].
- (S)-malate [peroxisome] + NAD [peroxisome] + 1.5432e-05 prot_I2H037 [cytoplasm] => H+ [peroxisome] + NADH [peroxisome] + oxaloacetate [peroxisome]. malate dehydrogenase, peroxisomal (No1), encoded by MDH3 [I2H037_TETBL].
- L-allothreonine => acetaldehyde + L-glycine in the cytoplasm. L-allo-threonine aldolase (EC 4.1.2.48), encoded by GLY1 [I2H3C9_TETBL].
- L-threonine => 2-oxobutanoate + ammonium in the cytoplasm. L-threonine deaminase (EC 4.3.1.17, 4.3.1.19), encoded by CHA1 [I2GVY3_TETBL].
- H+ + NADH + oxygen + squalene => (S)-2,3-epoxysqualene + H2O + NAD in the endoplasmic reticulum. squalene epoxidase (NAD) (EC 1.14.14.17), encoded by ERG1 [I2H1Z3_TETBL].
- H+ + NADPH + oxygen + squalene => (S)-2,3-epoxysqualene + H2O + NADP(+) in the endoplasmic reticulum. squalene epoxidase (NADP) (EC 1.14.14.17), encoded by ERG1 [I2H1Z3_TETBL].
- ATP + H+ + sulphate => 5'-adenylyl sulfate + diphosphate in the cytoplasm. sulfate adenylyltransferase (EC 2.7.7.4), encoded by MET3 [I2GZN6_TETBL].
- L-threonine => acetaldehyde + L-glycine in the cytoplasm. threonine aldolase (EC 4.1.2.48), encoded by GLY1 [I2H3C9_TETBL].
- H+ + NADPH + acetoacetyl-ACP => NADP(+) + 3-hydroxybutanoyl-ACP in the mitochondrion. 3-oxoacyl-ACP reductase (3-hydroxybutanoyl-ACP) (EC 1.1.1.100), encoded by OAR1 [I2H6X6_TETBL].
- H+ + NADPH + 3-oxo-hexanoyl-ACP => NADP(+) + 3-hydroxyhexanoyl-ACP in the mitochondrion. 3-oxoacyl-ACP reductase (3-hydroxyhexanoyl-ACP) (EC 1.1.1.100), encoded by OAR1 [I2H6X6_TETBL].
- H+ + NADPH + 3-oxo-octanoyl-ACP => NADP(+) + 3-hydroxyoctanoyl-ACP in the mitochondrion. 3-oxoacyl-ACP reductase (3-hydroxyoctanoyl-ACP) (EC 1.1.1.100), encoded by OAR1 [I2H6X6_TETBL].
- CoA + acetoacetyl-CoA => 2 acetyl-CoA in the peroxisome. acetyl-CoA C-acyltransferase (acetyl-CoA) (EC 2.3.1.16), encoded by POT1 [I2H4D5_TETBL].
- CoA + 3-oxohexanoyl-CoA => acetyl-CoA + butanoyl-CoA in the peroxisome. acetyl-CoA C-acyltransferase (butanoyl-CoA) (EC 2.3.1.16), encoded by POT1 [I2H4D5_TETBL].
- CoA + 3-oxooctanoyl-CoA => acetyl-CoA + hexanoyl-CoA in the peroxisome. acetyl-CoA C-acyltransferase (hexanoyl-CoA) (EC 2.3.1.16), encoded by POT1 [I2H4D5_TETBL].
- CoA + 3-oxoicosanoyl-CoA => acetyl-CoA + stearoyl-CoA in the peroxisome. acetyl-CoA C-acyltransferase (stearoyl-CoA) (EC 2.3.1.16), encoded by POT1 [I2H4D5_TETBL].
- CoA + 3-oxodocosanoyl-CoA => acetyl-CoA + icosanoyl-CoA in the peroxisome. acetyl-CoA C-acyltransferase (icosanoyl-CoA) (EC 2.3.1.16), encoded by POT1 [I2H4D5_TETBL].
- CoA + 3-oxotetracosanoyl-CoA => acetyl-CoA + docosanoyl-CoA in the peroxisome. acetyl-CoA C-acyltransferase (docosanoyl-CoA) (EC 2.3.1.16), encoded by POT1 [I2H4D5_TETBL].
- CoA + 3-oxo-cis-hexadec-9-enoyl-CoA => acetyl-CoA + cis-tetradec-7-enoyl-CoA in the peroxisome. acetyl-CoA C-acyltransferase (cis-tetradec-7-enoyl-CoA) (EC 2.3.1.16), encoded by POT1 [I2H4D5_TETBL].
- CoA + 3-oxo-cis-tetradec-7-enoyl-CoA => acetyl-CoA + cis-dodec-5-enoyl-CoA in the peroxisome. acetyl-CoA C-acyltransferase (cis-dodec-5-enoyl-CoA) (EC 2.3.1.16), encoded by POT1 [I2H4D5_TETBL].
- CoA + 3-oxo-cis-dodec-5-enoyl-CoA => acetyl-CoA + cis-dec-3-enoyl-CoA in the peroxisome. acetyl-CoA C-acyltransferase (cis-dec-3-enoyl-CoA) (EC 2.3.1.16), encoded by POT1 [I2H4D5_TETBL].
- CoA + 3-oxo-cis-octadec-9-enoyl-CoA => acetyl-CoA + cis-hexadec-7-enoyl-CoA in the peroxisome. acetyl-CoA C-acyltransferase (cis-hexadec-7-enoyl-CoA) (EC 2.3.1.16), encoded by POT1 [I2H4D5_TETBL].
- CoA + 3-oxo-cis-hexadec-7-enoyl-CoA => acetyl-CoA + cis-tetradec-5-enoyl-CoA in the peroxisome. acetyl-CoA C-acyltransferase (cis-tetradec-5-enoyl-CoA) (EC 2.3.1.16), encoded by POT1 [I2H4D5_TETBL].
- CoA + 3-oxo-cis-tetradec-5-enoyl-CoA => acetyl-CoA + cis-dodec-3-enoyl-CoA in the peroxisome. acetyl-CoA C-acyltransferase (cis-dodec-3-enoyl-CoA) (EC 2.3.1.16), encoded by POT1 [I2H4D5_TETBL].
- D-erythrose 4-phosphate + H2O + phosphoenolpyruvate => pmet_r_0020 in the mitochondrion. 2-deoxy-D-arabino-heptulosonate 7-phosphate synthetase (arm), encoded by ARO3 [I2H4K9_TETBL] or ARO4 [I2GV31_TETBL].
- pmet_r_0020 [mitochondrion] + 2.3742e-05 prot_I2H4K9 [cytoplasm] => 7-phospho-2-dehydro-3-deoxy-D-arabino-heptonic acid [mitochondrion] + phosphate [mitochondrion]. 2-deoxy-D-arabino-heptulosonate 7-phosphate synthetase (No1), encoded by ARO3 [I2H4K9_TETBL].
- pmet_r_0020 [mitochondrion] + 2.3742e-05 prot_I2GV31 [cytoplasm] => 7-phospho-2-dehydro-3-deoxy-D-arabino-heptonic acid [mitochondrion] + phosphate [mitochondrion]. 2-deoxy-D-arabino-heptulosonate 7-phosphate synthetase (No2), encoded by ARO4 [I2GV31_TETBL].
- (2S)-2-isopropyl-3-oxosuccinate [mitochondrion] + H+ [mitochondrion] + 2.2474e-07 prot_I2H598 [cytoplasm] => 4-methyl-2-oxopentanoate [mitochondrion] + CO2 [mitochondrion]. 2-oxo-4-methyl-3-carboxypentanoate decarboxylation (No1), encoded by BAT1 [I2H598_TETBL].
- H+ + 2 pyruvate => pmet_r_0097 in the mitochondrion. acetolactate synthase (arm), encoded by (ILV6 [I2H3M6_TETBL] and ILV2 [I2H8U8_TETBL]) or ILV2 [I2H8U8_TETBL].
- 3.4507e-05 prot_I2H3M6 [cytoplasm] + 3.4507e-05 prot_I2H8U8 [cytoplasm] + pmet_r_0097 [mitochondrion] => 2-acetyllactic acid [mitochondrion] + CO2 [mitochondrion]. acetolactate synthase (No1), encoded by ILV6 [I2H3M6_TETBL] and ILV2 [I2H8U8_TETBL].
- 2-acetyllactic acid [mitochondrion] + H+ [mitochondrion] + NADPH [mitochondrion] + 0.00039683 prot_I2GWX5 [cytoplasm] => (R)-2,3-dihydroxy-3-methylbutanoate [mitochondrion] + NADP(+) [mitochondrion]. acetohydroxy acid isomeroreductase (No1), encoded by ILV5 [I2GWX5_TETBL].
- (R)-2,3-dihydroxy-3-methylbutanoate => 3-methyl-2-oxobutanoate + H2O in the mitochondrion. dihydroxy-acid dehydratase (2,3-dihydroxy-3-methylbutanoate) (EC 4.2.1.9), encoded by ILV3 [I2H820_TETBL].
- 3.4507e-05 prot_I2H8U8 [cytoplasm] + pmet_r_0097 [mitochondrion] => 2-acetyllactic acid [mitochondrion] + CO2 [mitochondrion]. acetolactate synthase (No2), encoded by ILV2 [I2H8U8_TETBL].
- AMP + ATP => pmet_r_0148 in the cytoplasm. adenylate kinase (arm), encoded by FAP7 [I2H411_TETBL] or ADK1 [I2H967_TETBL].
- pmet_r_0148 + 5.5556e-06 prot_I2H411 => 2 ADP in the cytoplasm. adenylate kinase (No1), encoded by FAP7 [I2H411_TETBL].
- pmet_r_0148 + 5.5556e-06 prot_I2H967 => 2 ADP in the cytoplasm. adenylate kinase (No2), encoded by ADK1 [I2H967_TETBL].
- AMP [mitochondrion] + ATP [mitochondrion] + 2.3742e-06 prot_I2H6B7 [cytoplasm] => 2 ADP [mitochondrion]. adenylate kinase (No1), encoded by ADK2 [I2H6B7_TETBL].
- AMP [mitochondrion] + GTP [mitochondrion] + 2.3742e-06 prot_I2H6B7 [cytoplasm] => ADP [mitochondrion] + GDP [mitochondrion]. adenylate kinase (GTP) (No1), encoded by ADK2 [I2H6B7_TETBL].
- H+ + NADH + phenylacetaldehyde + 8.0515e-06 prot_I2H3Z8 => 2-phenylethanol + NAD in the cytoplasm. aldehyde dehydrogenase (2-phenylethanol, NAD) (No1), encoded by SFA1 [I2H3Z8_TETBL].
- formaldehyde + glutathione + NAD + 3.1458e-06 prot_I2H3Z8 => H+ + NADH + S-formylglutathione in the cytoplasm. formaldehyde dehydrogenase (No1), encoded by SFA1 [I2H3Z8_TETBL].
- ATP + D-fructose => pmet_r_0533 in the cytoplasm. hexokinase (D-fructose:ATP) (arm), encoded by YLR446W [I2GZA4_TETBL] or HXK1 [YFR053C] or HXK2 [I2H3X2_TETBL].
- pmet_r_0533 + 4.9781e-06 prot_I2GZA4 => ADP + D-fructose 6-phosphate + H+ in the cytoplasm. hexokinase (D-fructose:ATP) (No1), encoded by YLR446W [I2GZA4_TETBL].
- pmet_r_0533 + 4.9781e-06 prot_I2H3X2 => ADP + D-fructose 6-phosphate + H+ in the cytoplasm. hexokinase (D-fructose:ATP) (No2), encoded by HXK2 [I2H3X2_TETBL].
- ATP + D-glucose => pmet_r_0534 in the cytoplasm. hexokinase (D-glucose:ATP) (arm), encoded by YLR446W [I2GZA4_TETBL] or GLK1 [YCL040W] or HXK1 [YFR053C] or HXK2 [I2H3X2_TETBL].
- 4.9781e-06 prot_I2GZA4 + pmet_r_0534 => ADP + D-glucose 6-phosphate + H+ in the cytoplasm. hexokinase (D-glucose:ATP) (No1), encoded by YLR446W [I2GZA4_TETBL].
- 4.9781e-06 prot_I2H3X2 + pmet_r_0534 => ADP + D-glucose 6-phosphate + H+ in the cytoplasm. hexokinase (D-glucose:ATP) (No2), no gene assigned.
- ATP + D-mannose => pmet_r_0535 in the cytoplasm. hexokinase (D-mannose:ATP) (arm), encoded by YLR446W [I2GZA4_TETBL] or HXK1 [YFR053C] or HXK2 [I2H3X2_TETBL].
- 4.9781e-06 prot_I2GZA4 + pmet_r_0535 => ADP + D-mannose 6-phosphate + H+ in the cytoplasm. hexokinase (D-mannose:ATP) (No1), encoded by YLR446W [I2GZA4_TETBL].
- 4.9781e-06 prot_I2H3X2 + pmet_r_0535 => ADP + D-mannose 6-phosphate + H+ in the cytoplasm. hexokinase (D-mannose:ATP) (No2), encoded by HXK2 [I2H3X2_TETBL].
- 1-pyrroline-3-hydroxy-5-carboxylic acid + 2 H+ + NADPH + 4.0026e-07 prot_I2H626 => L-proline + NADP(+) in the cytoplasm. L-hydroxyproline reductase (NADP) (No1), encoded by PRO3 [I2H626_TETBL].
- L-threonine [mitochondrion] + 9.6787e-07 prot_I2H1Q1 [cytoplasm] => 2-oxobutanoate [mitochondrion] + ammonium [mitochondrion]. L-threonine deaminase (No1), encoded by ILV1 [I2H1Q1_TETBL].
- 2-oxobutanoate + H+ + pyruvate => pmet_r_0016 in the mitochondrion. 2-aceto-2-hydroxybutanoate synthase (arm), encoded by (ILV6 [I2H3M6_TETBL] and ILV2 [I2H8U8_TETBL]) or ILV2 [I2H8U8_TETBL].
- pmet_r_0016 [mitochondrion] + 1.7253e-05 prot_I2H3M6 [cytoplasm] + 1.7253e-05 prot_I2H8U8 [cytoplasm] => (S)-2-acetyl-2-hydroxybutanoate [mitochondrion] + CO2 [mitochondrion]. 2-aceto-2-hydroxybutanoate synthase (No1), encoded by ILV6 [I2H3M6_TETBL] and ILV2 [I2H8U8_TETBL].
- (S)-2-acetyl-2-hydroxybutanoate [mitochondrion] + H+ [mitochondrion] + NADPH [mitochondrion] + 0.00039683 prot_I2GWX5 [cytoplasm] => (2R,3R)-2,3-dihydroxy-3-methylpentanoate [mitochondrion] + NADP(+) [mitochondrion]. ketol-acid reductoisomerase (2-aceto-2-hydroxybutanoate) (No1), encoded by ILV5 [I2GWX5_TETBL].
- (2R,3R)-2,3-dihydroxy-3-methylpentanoate => (S)-3-methyl-2-oxopentanoate + H2O in the mitochondrion. dihydroxy-acid dehydratase (2,3-dihydroxy-3-methylpentanoate) (EC 4.2.1.9), encoded by ILV3 [I2H820_TETBL].
- pmet_r_0016 [mitochondrion] + 1.7253e-05 prot_I2H8U8 [cytoplasm] => (S)-2-acetyl-2-hydroxybutanoate [mitochondrion] + CO2 [mitochondrion]. 2-aceto-2-hydroxybutanoate synthase (No2), encoded by ILV2 [I2H8U8_TETBL].
- (S)-2,3-epoxysqualene + 7.6947e-07 prot_I2GVG0 => lanosterol in the cytoplasm. lanosterol synthase (No1), encoded by ERG7 [I2GVG0_TETBL].
- 2 H+ + lanosterol + 3 NADPH + 3 oxygen + 8.1699e-05 prot_I2H173 + 8.1699e-05 prot_I2H4N5 => 4,4-dimethyl-5alpha-cholesta-8,14,24-trien-3beta-ol + formate + 4 H2O + 3 NADP(+) in the cytoplasm. cytochrome P450 lanosterol 14-alpha-demethylase (NADP) (No1), encoded by ERG11 [I2H4N5_TETBL] and NCP1 [I2H173_TETBL].
- 4,4-dimethyl-5alpha-cholesta-8,14,24-trien-3beta-ol + H+ + NADPH => 14-demethyllanosterol + NADP(+) in the cytoplasm. C-14 sterol reductase (EC 1.3.1.70), encoded by ERG24 [I2GZU6_TETBL].
- 14-demethyllanosterol + 3 H+ + 3 NADPH + 3 oxygen => 4beta-methylzymosterol-4alpha-carboxylic acid + 4 H2O + 3 NADP(+) in the cytoplasm. C-4 sterol methyl oxidase (4,4-dimethylzymosterol) (EC 1.14.13.72), encoded by ERG25 [I2H2V6_TETBL].
- 4beta-methylzymosterol-4alpha-carboxylic acid + NAD => 3-dehydro-4-methylzymosterol + CO2 + H+ + NADH in the cytoplasm. C-3 sterol dehydrogenase (4-methylzymosterol) (EC 1.1.1.170), encoded by ERG26 [I2H4B8_TETBL].
- 3-dehydro-4-methylzymosterol + H+ + NADPH => 4alpha-methylzymosterol + NADP(+) in the cytoplasm. C-3 sterol keto reductase (4-methylzymosterol) (EC 1.1.1.270), encoded by ERG27 [I2H3E6_TETBL].
- 4alpha-methylzymosterol + H+ + NADPH + oxygen => H2O + NADP(+) + zymosterol intermediate 1a in the cytoplasm. C-4 methyl sterol oxidase (EC 1.14.13.72), encoded by ERG25 [I2H2V6_TETBL].
- H+ + NADPH + oxygen + zymosterol intermediate 1a => 2 H2O + NADP(+) + zymosterol intermediate 1b in the cytoplasm. C-4 methyl sterol oxidase (EC 1.14.13.72), encoded by ERG25 [I2H2V6_TETBL].
- H+ + NADPH + oxygen + zymosterol intermediate 1b => H2O + NADP(+) + zymosterol intermediate 1c in the cytoplasm. C-4 methyl sterol oxidase (EC 1.14.13.72), encoded by ERG25 [I2H2V6_TETBL].
- ATP + dADP + 1.3323e-07 prot_I2GUT2 => ADP + dATP in the cytoplasm. nucleoside diphosphate kinase (No1), encoded by YNK1 [I2GUT2_TETBL].
- ATP + dCDP + 1.3323e-07 prot_I2GUT2 => ADP + dCTP in the cytoplasm. nucleoside diphosphate kinase (No1), encoded by YNK1 [I2GUT2_TETBL].
- ATP + dGDP + 1.3323e-07 prot_I2GUT2 => ADP + dGTP in the cytoplasm. nucleoside diphosphate kinase (No1), encoded by YNK1 [I2GUT2_TETBL].
- ATP + dTDP + 2.0886e-05 prot_I2GUT2 => ADP + dTTP in the cytoplasm. nucleoside diphosphate kinase (No1), encoded by YNK1 [I2GUT2_TETBL].
- ATP + GDP + 1.3323e-07 prot_I2GUT2 => ADP + GTP in the cytoplasm. nucleoside diphosphate kinase (No1), encoded by YNK1 [I2GUT2_TETBL].
- ATP + IDP + 1.3323e-07 prot_I2GUT2 => ADP + ITP in the cytoplasm. nucleoside diphosphate kinase (No1), encoded by YNK1 [I2GUT2_TETBL].
- ATP + UDP + 1.3323e-07 prot_I2GUT2 => ADP + UTP in the cytoplasm. nucleoside-diphosphate kinase (ATP:UDP) (No1), encoded by YNK1 [I2GUT2_TETBL].
- FAD [mitochondrion] + L-proline [mitochondrion] + 0.00015319 prot_I2H7Q0 [cytoplasm] => 1-pyrroline-5-carboxylate [mitochondrion] + FADH2 [mitochondrion]. proline oxidase (NAD) (No1), encoded by PUT1 [I2H7Q0_TETBL].
- 1-pyrroline-5-carboxylate + 2 H+ + NADPH + 4.0026e-07 prot_I2H626 => L-proline + NADP(+) in the cytoplasm. pyrroline-5-carboxylate reductase (No1), encoded by PRO3 [I2H626_TETBL].
- CoA [mitochondrion] + NAD [mitochondrion] + pyruvate [mitochondrion] + 3.9739e-06 prot_I2H308 [cytoplasm] + 3.9739e-06 prot_I2GXC8 [cytoplasm] + 3.9739e-06 prot_I2GZN5 [cytoplasm] + 3.9739e-06 prot_I2H6C2 [cytoplasm] + 3.9739e-06 prot_I2H752 [cytoplasm] => acetyl-CoA [mitochondrion] + CO2 [mitochondrion] + NADH [mitochondrion]. pyruvate dehydrogenase (No1), encoded by PDB1 [I2GXC8_TETBL] and PDA1 [I2H6C2_TETBL] and LPD1 [I2H308_TETBL] and PDX1 [I2GZN5_TETBL] and LAT1 [I2H752_TETBL].
- 5,10-methenyl-THF [mitochondrion] + H2O [mitochondrion] + 3.0899e-07 prot_I2H308 [cytoplasm] + 3.0899e-07 prot_I2H426 [cytoplasm] + 3.0899e-07 prot_I2H6V4 [cytoplasm] + 3.0899e-07 prot_I2H784 [cytoplasm] => 5-formyltetrahydrofolic acid [mitochondrion] + H+ [mitochondrion]. tetrahydrofolate aminomethyltransferase (No1), encoded by GCV3 [I2H426_TETBL] and GCV1 [I2H784_TETBL] and LPD1 [I2H308_TETBL] and GCV2 [I2H6V4_TETBL].
- ADP [mitochondrion] + GDP [mitochondrion] + 2.3742e-06 prot_I2H6B7 [cytoplasm] => AMP [mitochondrion] + GTP [mitochondrion]. adenylate kinase (GTP) (reversible) (No1), encoded by ADK2 [I2H6B7_TETBL].
- malonyl-CoA + ACP1 => carboxyacetyl-ACP + CoA in the mitochondrion. malonyl-CoA-ACP transacylase (EC 2.3.1.39), encoded by ACP1 [I2H550_TETBL] and MCT1 [I2GYN9_TETBL].
- carboxyacetyl-ACP + CoA => malonyl-CoA + ACP1 in the mitochondrion. malonyl-CoA-ACP transacylase (reversible) (EC 2.3.1.39), encoded by ACP1 [I2H550_TETBL] and MCT1 [I2GYN9_TETBL].
- 4-hydroxybenzoate + nonaprenyl diphosphate + 0.0023148 prot_I2GUR9 + 0.0023148 prot_I2H064 => diphosphate + 2 H+ + nonaprenyl 4-hydroxybenzoate in the cytoplasm. CAAX farnesyltransferase (No1), encoded by RAM1 [I2H064_TETBL] and RAM2 [I2GUR9_TETBL].
- diphosphate + 2 H+ + nonaprenyl 4-hydroxybenzoate + 0.0023148 prot_I2GUR9 + 0.0023148 prot_I2H064 => 4-hydroxybenzoate + nonaprenyl diphosphate in the cytoplasm. CAAX farnesyltransferase (reversible) (No1), encoded by RAM1 [I2H064_TETBL] and RAM2 [I2GUR9_TETBL].
- ATP [mitochondrion] + CoA [mitochondrion] + itaconate [mitochondrion] + 4.7241e-06 prot_I2GY62 [cytoplasm] + 4.7241e-06 prot_I2H247 [cytoplasm] => ADP [mitochondrion] + itaconyl-CoA [mitochondrion] + phosphate [mitochondrion]. itaconate-CoA ligase (ADP-forming) (No1), encoded by LSC2 [I2H247_TETBL] and LSC1 [I2GY62_TETBL].
- ADP [mitochondrion] + itaconyl-CoA [mitochondrion] + phosphate [mitochondrion] + 1.2626e-05 prot_I2GY62 [cytoplasm] + 1.2626e-05 prot_I2H247 [cytoplasm] => ATP [mitochondrion] + CoA [mitochondrion] + itaconate [mitochondrion]. itaconate-CoA ligase (ADP-forming) (reversible) (No1), encoded by LSC2 [I2H247_TETBL] and LSC1 [I2GY62_TETBL].
- ATP + dIDP + 1.3323e-07 prot_I2GUT2 => ADP + dITP in the cytoplasm. nucleoside diphosphate kinase (No1), encoded by YNK1 [I2GUT2_TETBL].
- ADP + dITP + 2.0886e-05 prot_I2GUT2 => ATP + dIDP in the cytoplasm. nucleoside diphosphate kinase (reversible) (No1), encoded by YNK1 [I2GUT2_TETBL].
- ATP + dUDP + 1.3323e-07 prot_I2GUT2 => ADP + dUTP in the cytoplasm. nucleoside diphosphate kinase (No1), encoded by YNK1 [I2GUT2_TETBL].
- ADP + dUTP + 2.0886e-05 prot_I2GUT2 => ATP + dUDP in the cytoplasm. nucleoside diphosphate kinase (reversible) (No1), encoded by YNK1 [I2GUT2_TETBL].

Subsystem: Biosynthesis of antibiotics